Path2Models BMID000000141994: Thiamine metabolism
Organism: Oceanimonas sp. (strain GK1)
15 reactions and 19 genes.
The model assigns no subsystems; reactions are grouped by the KEGG pathway of their KEGG reaction, so a group may be only a fragment of its pathway. Arrows are two-way because the pipeline did not curate directions.

reaction | equation | compartment | EC | gene rule | PMID
L-cysteine:[ThiI] sulfurtransferase | L-cysteine zwitterion + [Enzyme]-cysteine ⇌ L-alanine zwitterion + [Enzyme]-S-sulfanylcysteine | intracellular | 2.8.1.7 | GU3_00700 or GU3_06535 | -
R07461 | [Enzyme]-S-sulfanylcysteine + C15813 ⇌ C15814 | intracellular | - | GU3_05905 | -
ATP:4-methyl-5-(2-hydroxyethyl)-thiazole 2-phosphotransferase | H(+) + ADP + 4-methyl-5-(2-phosphonatooxyethyl)thiazole(2-) ⇌ ATP + 5-(2-hydroxyethyl)-4-methylthiazole | intracellular | 2.7.1.50 | GU3_01645 or MetaCyc_GI6E_334_MONOMER | -
Thiamin hydrolase | H2O + Thiamine ⇌ H(+) + 4-amino-5-hydroxymethyl-2-methylpyrimidine + 5-(2-hydroxyethyl)-4-methylthiazole | intracellular | 3.5.99.2 | GU3_15145 | -
R03472 | 4-amino-5-hydroxymethyl-2-methylpyrimidine ⇌ 5-amino-1-(5-phosphonato-D-ribosyl)imidazol-3-ium | intracellular | - | GU3_01685 | -
ATP:4-amino-5-hydroxymethyl-2-methylpyrimidine 5-phosphotransferase | H(+) + ADP + 4-amino-2-methyl-5-phosphonatomethylpyrimidine(2-) ⇌ ATP + 4-amino-5-hydroxymethyl-2-methylpyrimidine | intracellular | 2.7.1.49 | GU3_01680 or GU3_02510 or MetaCyc_GI6E_518_MONOMER | -
ATP:4-amino-2-methyl-5-phosphomethylpyrimidine phosphotransferase | 2-Methyl-4-amino-5-hydroxymethylpyrimidine diphosphate + ADP ⇌ ATP + 4-amino-2-methyl-5-phosphonatomethylpyrimidine(2-) | intracellular | 2.7.4.7 | GU3_01680 or GU3_02510 or MetaCyc_GI6E_518_MONOMER | -
2-methyl-4-amino-5-hydroxymethylpyrimidine-diphosphate:4-methyl-5-(2-phosphoethyl)-thiazole 2-methyl-4-aminopyridine-5-methenyltransferase | H(+) + 2-Methyl-4-amino-5-hydroxymethylpyrimidine diphosphate + 4-methyl-5-(2-phosphonatooxyethyl)thiazole(2-) ⇌ diphosphate(3-) + thiamine(1+) monophosphate(2-) | intracellular | 2.5.1.3 | GU3_01640 or GU3_01680 or MetaCyc_GI6E_333_MONOMER or MetaCyc_GI6E_341_MONOMER | -
ATP:[ThiS] adenylyltransferase | diphosphate(3-) + C15813 ⇌ C15810 + ATP | intracellular | 2.7.7.73 | GU3_01675 | -
ATP:thiamin-phosphate phosphotransferase | ATP + thiamine(1+) monophosphate(2-) ⇌ ADP + Thiamine diphosphate | intracellular | 2.7.4.16 | GU3_05815 or MetaCyc_GI6E_1223_MONOMER | -
Thiamin diphosphate phosphohydrolase | H2O + Thiamine diphosphate ⇌ H(+) + thiamine(1+) monophosphate(2-) + phosphate | intracellular | 3.6.1.15 | GU3_05815 | -
ATP:thiamine phosphotransferase | H(+) + thiamine(1+) monophosphate(2-) + ADP ⇌ ATP + Thiamine | intracellular | 2.7.1.89 | GU3_09130 | -
thiamin monophosphate phosphohydrolase | H2O + thiamine(1+) monophosphate(2-) ⇌ phosphate + Thiamine | intracellular | 3.1.3.- | GU3_09130 | -
1-Deoxy-D-xylulose-5-phosphate pyruvate-lyase (carboxylating) | H(+) + pyruvate + D-glyceraldehyde 3-phosphate ⇌ CO(2) + 1-deoxy-D-xylulose 5-phosphate(2-) | intracellular | 2.2.1.7 | GU3_05880 or MetaCyc_GI6E_1236_MONOMER | -
2-(2-carboxy-4-methylthiazol-5-yl)ethyl phosphate isomerase | 2-(2-carboxy-4-methylthiazol-5-yl)ethyl phosphate ⇌ (R,Z)- 2-(2-carboxy-4-methylthiazol-5(2H)-ylidene)ethyl phosphate | intracellular | 5.3.99.10 | MetaCyc_GI6E_333_MONOMER | -